Organism: Halobacteriovorax marinus SJ. Proteins placed by automatic annotation (unreviewed entries).

Member: dTDP-4-dehydrorhamnose reductase (EC 1.1.1.133). Genes: BMS_0170 (E1X2Q9)
  dTDP-beta-L-rhamnose + NADP(+) = dTDP-4-dehydro-beta-L-rhamnose + NADPH + H(+) [RHEA:21796]

Pathway: dTDP-L-rhamnose biosynthesis (carbohydrate biosynthesis) in Halobacteriovorax marinus SJ.
